A0A8I5Y921
Organism: Rattus norvegicus (translated from human by orthology)
Evidence: text mining, prediction, high-throughput screens or automatic expansion of pathway diagrams; not curated as such by hand
Identifier: A0A8I5Y921

Text-mined or predicted regulation:
- A0A8I5ZMQ8 regulates transcription of A0A8I5Y921 [PAZAR, DoRothEA confidence D; PMID 21795385]
- Ets1 regulates transcription of A0A8I5Y921 [PAZAR, DoRothEA confidence D; PMID 20019798]
- Kmt2a induces transcription of A0A8I5Y921 [ExTRI; PMID 20854876]
- Mitf regulates transcription of A0A8I5Y921 [PAZAR, DoRothEA confidence D; PMID 21258399]
- Transcription factors without a cited paper, each regulates transcription of A0A8I5Y921: A6JIQ4, Ep300 [ENCODE-proximal]; Foxk1 [IntAct, DoRothEA confidence D]; Spi1, Tfap2c [PAZAR, DoRothEA confidence D]; Zfx [JASPAR, ReMap, DoRothEA confidence C]